Organism: Homo sapiens

Components:
- GNAT3 (Guanine nucleotide-binding protein G(t) subunit alpha-3, UniProt A8MTJ3)
- GNA13 (Guanine nucleotide-binding protein subunit alpha-13, UniProt Q14344)
- OTUD3 (OTU domain-containing protein 3, UniProt Q5T2D3)

hu.MAP: huMAP3_02649.1
Evidence: machine learning method evidence used in automatic assertion (ECO:0008004)

Complex: Predicted complex GNA13-GNAT3-OTUD3
Complex Portal accession: CPX-23222